A KEGG organism pathway
Organism: Pseudonaja textilis (eastern brown snake) (Eukaryotes > Animals > Reptiles > Squamata)
Genes are placed on KEGG's reference pathway by orthology. The organism may not use every step.

[Reaction sequence 1]
1) 2-Oxoglutarate + Enzyme N6-(lipoyl)lysine => [Dihydrolipoyllysine-residue succinyltransferase] S-succinyldihydrolipoyllysine. 2-Oxoglutarate + Thiamin diphosphate <=> 3-Carboxy-1-hydroxypropyl-ThPP + CO2 (R00621, EC 1.2.4.2). Catalysed by 2-oxoglutarate dehydrogenase E1 component: OGDHL (113445400), OGDH (113447708). Then: 3-Carboxy-1-hydroxypropyl-ThPP + Enzyme N6-(lipoyl)lysine <=> [Dihydrolipoyllysine-residue succinyltransferase] S-succinyldihydrolipoyllysine + Thiamin diphosphate (R03316, EC 1.2.4.2). Catalysed by 2-oxoglutarate dehydrogenase E1 component: OGDHL, OGDH. Alternatively: 2-Oxoglutarate + Enzyme N6-(lipoyl)lysine <=> [Dihydrolipoyllysine-residue succinyltransferase] S-succinyldihydrolipoyllysine + CO2 (R01700, EC 1.2.4.2). Catalysed by 2-oxoglutarate dehydrogenase E1 component: OGDHL, OGDH.
2) [Dihydrolipoyllysine-residue succinyltransferase] S-succinyldihydrolipoyllysine <=> Succinyl-CoA + Enzyme N6-(dihydrolipoyl)lysine. Succinyl-CoA + Enzyme N6-(dihydrolipoyl)lysine <=> CoA + [Dihydrolipoyllysine-residue succinyltransferase] S-succinyldihydrolipoyllysine (R02570, EC 2.3.1.61). Catalysed by 2-oxoglutarate dehydrogenase E2 component (dihydrolipoamide succinyltransferase): DLST (113443524).
3) Enzyme N6-(dihydrolipoyl)lysine <=> Enzyme N6-(lipoyl)lysine. Enzyme N6-(dihydrolipoyl)lysine + NAD+ <=> Enzyme N6-(lipoyl)lysine + NADH + H+ (R07618, EC 1.8.1.4). Catalysed by dihydrolipoyl dehydrogenase: DLD (113436708).
4) Succinyl-CoA <=> Succinate. GTP + Succinate + CoA <=> GDP + Orthophosphate + Succinyl-CoA (R00432, EC 6.2.1.4). Catalysed by succinyl-CoA synthetase alpha subunit: SUCLG1 (113447120). Alternatively: ITP + Succinate + CoA <=> IDP + Orthophosphate + Succinyl-CoA (R00727, EC 6.2.1.4). Catalysed by succinyl-CoA synthetase alpha subunit: SUCLG1.
5) Succinate <=> Fumarate. Quinone + Succinate <=> Hydroquinone + Fumarate (R02164, EC 1.3.5.1). Catalysed by succinate dehydrogenase (ubiquinone) flavoprotein subunit: SDHA (113450517); succinate dehydrogenase (ubiquinone) iron-sulfur subunit: SDHB (113446200); succinate dehydrogenase (ubiquinone) cytochrome b560 subunit: SDHC (113453018); succinate dehydrogenase (ubiquinone) membrane anchor subunit: SDHD (113441948).
6) Fumarate <=> (S)-Malate. (S)-Malate <=> Fumarate + H2O (R01082, EC 4.2.1.2). Catalysed by fumarate hydratase, class II: FH (113450506).
7) (S)-Malate <=> Oxaloacetate. (S)-Malate + NAD+ <=> Oxaloacetate + NADH + H+ (R00342, EC 1.1.1.37). Catalysed by malate dehydrogenase: MDH1 (113444209); malate dehydrogenase: MDH2 (113441512).

[Reaction sequence 2]
1) Oxaloacetate + Acetyl-CoA <=> Citrate. Citrate + CoA <=> Acetyl-CoA + H2O + Oxaloacetate (R00351, EC 2.3.3.1). Catalysed by citrate synthase: CS (113447317).
2) Citrate <=> Isocitrate. Citrate <=> cis-Aconitate + H2O (R01325, EC 4.2.1.3). Catalysed by aconitate hydratase: ACO2 (113434083), ACO1 (113444623). Then: Isocitrate <=> cis-Aconitate + H2O (R01900, EC 4.2.1.3). Catalysed by aconitate hydratase: ACO2, ACO1. Alternatively: Citrate <=> Isocitrate (R01324, EC 4.2.1.3). Catalysed by aconitate hydratase: ACO2, ACO1.
3) Isocitrate => 2-Oxoglutarate. Isocitrate + NADP+ <=> Oxalosuccinate + NADPH + H+ (R01899, EC 1.1.1.42). Catalysed by isocitrate dehydrogenase: IDH1 (113441012), IDH2 (113441969). Then: Oxalosuccinate <=> 2-Oxoglutarate + CO2 (R00268, EC 1.1.1.42). Catalysed by isocitrate dehydrogenase: IDH1, IDH2. Alternatively: Isocitrate + NADP+ <=> 2-Oxoglutarate + CO2 + NADPH + H+ (R00267, EC 1.1.1.42). Catalysed by isocitrate dehydrogenase: IDH1, IDH2. Alternatively: Isocitrate + NAD+ <=> 2-Oxoglutarate + CO2 + NADH + H+ (R00709, EC 1.1.1.41). Catalysed by isocitrate dehydrogenase (NAD+): IDH3A (113442160), IDH3G (113443222), IDH3B (113447143).

[Reaction sequence 3]
1) Pyruvate + Thiamin diphosphate => 2-(alpha-Hydroxyethyl)thiamine diphosphate. Pyruvate + Thiamin diphosphate <=> 2-(alpha-Hydroxyethyl)thiamine diphosphate + CO2 (R00014, EC 1.2.4.1). Catalysed by pyruvate dehydrogenase E1 component subunit alpha: PDHA1 (113445158); pyruvate dehydrogenase E1 component subunit beta: PDHB (113450385).
2) 2-(alpha-Hydroxyethyl)thiamine diphosphate + Enzyme N6-(lipoyl)lysine <=> [Dihydrolipoyllysine-residue acetyltransferase] S-acetyldihydrolipoyllysine + Thiamin diphosphate (R03270, EC 1.2.4.1). Catalysed by pyruvate dehydrogenase E1 component subunit alpha: PDHA1; pyruvate dehydrogenase E1 component subunit beta: PDHB.
3) [Dihydrolipoyllysine-residue acetyltransferase] S-acetyldihydrolipoyllysine <=> Acetyl-CoA + Enzyme N6-(dihydrolipoyl)lysine. Acetyl-CoA + Enzyme N6-(dihydrolipoyl)lysine <=> CoA + [Dihydrolipoyllysine-residue acetyltransferase] S-acetyldihydrolipoyllysine (R02569, EC 2.3.1.12). Catalysed by pyruvate dehydrogenase E2 component (dihydrolipoyllysine-residue acetyltransferase): DLAT (113441900).
Alternative to steps 1-3: Pyruvate => Acetyl-CoA. Pyruvate + CoA + NAD+ <=> Acetyl-CoA + CO2 + NADH + H+ (R00209, EC 1.2.1.104). Catalysed by pyruvate dehydrogenase E1 component subunit alpha: PDHA1; pyruvate dehydrogenase E1 component subunit beta: PDHB; dihydrolipoyl dehydrogenase: DLD; pyruvate dehydrogenase E2 component (dihydrolipoyllysine-residue acetyltransferase): DLAT.
4) Enzyme N6-(dihydrolipoyl)lysine <=> Enzyme N6-(lipoyl)lysine. Reaction R07618 (DLD), as in step 3 of reaction sequence 1.

[Further reactions]
Acetyl-CoA + Oxaloacetate <=> Citrate. ATP + Citrate + CoA <=> ADP + Orthophosphate + Acetyl-CoA + Oxaloacetate (R00352, EC 2.3.3.8). Catalysed by ATP citrate (pro-S)-lyase: ACLY (113447817).
Oxaloacetate => Phosphoenolpyruvate. GTP + Oxaloacetate <=> GDP + Phosphoenolpyruvate + CO2 (R00431, EC 4.1.1.32). Catalysed by phosphoenolpyruvate carboxykinase (GTP): PCK1 (113434223), PCK2 (113448778).
Oxaloacetate => Phosphoenolpyruvate. ITP + Oxaloacetate <=> IDP + Phosphoenolpyruvate + CO2 (R00726, EC 4.1.1.32). Catalysed by phosphoenolpyruvate carboxykinase (GTP): PCK1, PCK2.
Pyruvate => Oxaloacetate. ATP + Pyruvate + HCO3- <=> ADP + Orthophosphate + Oxaloacetate (R00344, EC 6.4.1.1). Catalysed by pyruvate carboxylase: PC (113447509).

This pathway is Citrate cycle (TCA cycle) - Pseudonaja textilis (eastern brown snake).
KEGG pathway ptex00020
Class: Metabolism > Carbohydrate metabolism

[Modules complete in this genome]
Citrate cycle, first carbon oxidation, oxaloacetate => 2-oxoglutarate (M00010)
Citrate cycle, second carbon oxidation, 2-oxoglutarate => oxaloacetate (M00011)
Gluconeogenesis, oxaloacetate => fructose-6P (M00003)
Pyruvate oxidation, pyruvate => acetyl-CoA (M00307)
